Organism: Castor canadensis. Proteins placed by automatic annotation (unreviewed entries).

Sub-pathway: (S)-dihydroorotate from bicarbonate
Step 2 of 3: aspartate carbamoyltransferase (EC 2.1.3.2); carbamoyl-phosphate synthase (glutamine-hydrolyzing) (EC 6.3.5.5); dihydroorotase (EC 3.5.2.3); carbamoyl-phosphate synthase (ammonia) (EC 6.3.4.16); glutaminase (EC 3.5.1.2). Genes: Cad (A0A8B7TS76)
  carbamoyl phosphate + L-aspartate = N-carbamoyl-L-aspartate + phosphate + H(+) [RHEA:20013]
  hydrogencarbonate + L-glutamine + 2 ATP + H2O = carbamoyl phosphate + L-glutamate + 2 ADP + phosphate + 2 H(+) [RHEA:18633]
  (S)-dihydroorotate + H2O = N-carbamoyl-L-aspartate + H(+) [RHEA:24296]
  hydrogencarbonate + NH4(+) + 2 ATP = carbamoyl phosphate + 2 ADP + phosphate + 2 H(+) [RHEA:18029]
  L-glutamine + H2O = L-glutamate + NH4(+) [RHEA:15889]

Sub-pathway: UMP from orotate
Step 2 of 2: orotidine-5'-phosphate decarboxylase (EC 4.1.1.23); orotate phosphoribosyltransferase (EC 2.4.2.10). Genes: Umps (A0A8C0WAZ9)
  orotidine 5'-phosphate + H(+) = UMP + CO2 [RHEA:11596]
  orotidine 5'-phosphate + diphosphate = orotate + 5-phospho-alpha-D-ribose 1-diphosphate [RHEA:10380]

Not placed at a step:
Other members. Genes: Dhodh (A0A8B7V8H6)

Pathway: UMP biosynthesis via de novo pathway (pyrimidine metabolism) in Castor canadensis.
